A KEGG organism pathway
Organism: Saccharobesus litoralis (Prokaryotes > Bacteria > other Gammaproteobacteria > Saccharobesus)
Derived from the reference map by orthology, which does not show that the pathway is active here.

## Genes
C2869_00975: exodeoxyribonuclease VII small subunit [K03602; EC 3.1.11.6]
C2869_02210: hypothetical protein [K02343; EC 2.7.7.7]
mutS (C2869_04965): DNA mismatch repair protein MutS [K03555]
holB (C2869_05735): DNA polymerase III subunit delta' [K02341; EC 2.7.7.7]
C2869_07975: DNA helicase II [K03657; EC 5.6.2.4]
C2869_08025: DNA polymerase III subunit beta [K02338; EC 2.7.7.7]
C2869_08665: DNA adenine methylase [K06223; EC 2.1.1.72]
C2869_08700: single-stranded DNA-binding protein [K03111]
C2869_12020: DNA mismatch repair endonuclease MutH [K03573]
C2869_14835: exodeoxyribonuclease VII large subunit [K03601; EC 3.1.11.6]
C2869_15225: exodeoxyribonuclease I [K01141; EC 3.1.11.1]
C2869_16000: DNA polymerase III subunit epsilon [K02342; EC 2.7.7.7]
recJ (C2869_16820): single-stranded-DNA-specific exonuclease RecJ [K07462; EC 3.1.-.-]
ligA (C2869_17410): DNA ligase [K01972; EC 6.5.1.2]
C2869_17695: DNA polymerase III subunit alpha [K02337; EC 2.7.7.7]
C2869_18315: DNA polymerase III subunit chi [K02339; EC 2.7.7.7]
holA (C2869_18540): DNA polymerase III subunit delta [K02340; EC 2.7.7.7]
C2869_19405: DNA polymerase III subunit epsilon [K02342; EC 2.7.7.7]
C2869_19785: DNA mismatch repair endonuclease MutL [K03572]

The pathway described above: Mismatch repair - Saccharobesus litoralis
KEGG pathway cate03430
Class: Genetic Information Processing > Replication and repair

DNA mismatch repair (MMR) is a highly conserved biological pathway that plays a key role in maintaining genomic stability. MMR corrects DNA mismatches generated during DNA replication, thereby preventing mutations from becoming permanent in dividing cells. MMR also suppresses homologous recombination and was recently shown to play a role in DNA damage signaling. Defects in MMR are associated with genome-wide instability, predisposition to certain types of cancer including HNPCC, resistance to certain chemotherapeutic agents, and abnormalities in meiosis and sterility in mammalian systems. The Escherichia coli MMR pathway has been extensively studied and is well characterized. In E. coli, the mismatch-activated MutS-MutL-ATP complex licenses MutH to incise the nearest unmethylated GATC sequence. UvrD and an exonuclease generate a gap. This gap is filled by pol III and DNA ligase. The GATC sites are then methylated by Dam. Several human MMR proteins have been identified based on their homology to E. coli MMR proteins. These include human homologs of MutS and MutL. Although E. coli MutS and MutL proteins are homodimers, human MutS and MutL homologs are heterodimers. The role of hemimethylated dGATC sites as a signal for strand discrimination is not conserved from E. coli to human. Human MMR is presumed to be nick-directed in vivo, and is thought to discriminate daughter and template strands using a strand-specific nick.
